Trehalose biosynthesis in Acinetobacter shaoyimingii

Class: Glycan biosynthesis. Proteins placed by automatic annotation (unreviewed entries).

Member: trehalose-phosphatase (EC 3.1.3.12). Genes: otsB (G8E00_07680, A0A6G8RVL8)
  alpha,alpha-trehalose 6-phosphate + H2O = alpha,alpha-trehalose + phosphate [RHEA:23420]
